Putative Transporters in Streptomyces mobaraensis NBRC 13819 DSM 40847
Subsystem of EMBL GEMs Streptomyces mobaraensis NBRC 13819 DSM 40847, a genome-scale metabolic model of Streptomyces mobaraensis NBRC 13819 DSM 40847. It holds 3 reactions and 2 genes.
The model file names no subsystems; reactions are grouped by the subsystem or pathway that their identifiers have in BiGG, VMH, KEGG or MetaCyc, so a group may be only a fragment of its pathway.

reaction | equation | compartment | EC | gene rule | PMID
CYNTt2: Cyanate transport via proton symport | Cyanate [extracellular space] + H+ [extracellular space] → Cyanate [cytosol] + H+ [cytosol] | several | - | WP_004950152.1 | -
HCINNMt2r: 3-hydroxycinnamic acid transport via proton symport, reversible | 3-hydroxycinnamic acid [extracellular space] + H+ [extracellular space] ⇌ 3-hydroxycinnamic acid [cytosol] + H+ [cytosol] | several | - | WP_004943158.1 | -
HPPPNt2r: 3-(3-hydroxyphenyl)propionate transport via proton symport, reversible | 3-(3-hydroxy-phenyl)propionate [extracellular space] + H+ [extracellular space] ⇌ 3-(3-hydroxy-phenyl)propionate [cytosol] + H+ [cytosol] | several | - | WP_004943158.1 | -